MapMan bin: Protein modification > peptide maturation > plastid > AraSP plastidial inner envelope protease
Species: Galdieria sulphuraria
Database: MapMan bin assignment (Mercator4 X4, Ensembl Plants 39)
Identifier: 18.14.3.2
Parent bin: Protein modification > peptide maturation > plastid

Genes assigned to this bin (1):
- Gasu_42720 (membrane-associated zinc metalloprotease)
